# Glutathione metabolism - Gordonibacter pamelaeae
KEGG pathway gpa00480
Organism: Gordonibacter pamelaeae (Prokaryotes > Bacteria > Actinomycetota > Gordonibacter)
Projected from a reference pathway through KEGG orthologs, so not all of it need apply to this organism.
Class: Metabolism > Metabolism of other amino acids

## Reactions
* L-Glutamate => gamma-L-Glutamyl-L-cysteine. ATP + L-Glutamate + L-Cysteine <=> ADP + Orthophosphate + gamma-L-Glutamyl-L-cysteine (R00894, EC 6.3.2.2). Catalysed by glutamate---cysteine ligase: GPA_01210.
* 5-Oxoproline => L-Glutamate. ATP + 5-Oxoproline + 2 H2O <=> ADP + Orthophosphate + L-Glutamate (R00251, EC 3.5.2.9). Catalysed by 5-oxoprolinase (ATP-hydrolysing) subunit A: GPA_25960.
* NADP+ => NADPH. Isocitrate + NADP+ <=> 2-Oxoglutarate + CO2 + NADPH + H+ (R00267, EC 1.1.1.42). Catalysed by isocitrate dehydrogenase: GPA_30360.
